A KEGG organism pathway
Organism: Azospirillum doebereinerae (Prokaryotes > Bacteria > Alphaproteobacteria > Azospirillum)
Derived from the reference map by orthology, which does not show that the pathway is active here.

## Reaction sequence 1
1) Acetyl-CoA <=> Acetyl phosphate. Acetyl-CoA + Orthophosphate <=> CoA + Acetyl phosphate (R00230, EC 2.3.1.8). Catalysed by phosphate acetyltransferase: ACIU1J_01440, ACIU1J_27080.
2) Acetyl phosphate <=> Acetate. ATP + Acetate <=> ADP + Acetyl phosphate (R00315, EC 2.7.2.1). Catalysed by acetate kinase: ACIU1J_01445, ACIU1J_27075.

## Reaction sequence 2 (genes listed for only part of it)
1) Acetyl-CoA => Pyruvate. 2 Reduced ferredoxin + Acetyl-CoA + CO2 + 2 H+ <=> 2 Oxidized ferredoxin + Pyruvate + CoA (R01196, EC 1.2.7.1). Catalysed by pyruvate-ferredoxin/flavodoxin oxidoreductase: nifJ (ACIU1J_27060). Alternatively: Pyruvate + CoA + Oxidized flavodoxin <=> Acetyl-CoA + CO2 + Reduced flavodoxin (R10866, EC 1.2.8.1). Catalysed by pyruvate-ferredoxin/flavodoxin oxidoreductase: nifJ.
2) Pyruvate => Phosphoenolpyruvate. ATP + Pyruvate + Orthophosphate <=> AMP + Phosphoenolpyruvate + Diphosphate (R00206, EC 2.7.9.1). Catalysed by pyruvate, orthophosphate dikinase: ppdK (ACIU1J_10305), ACIU1J_18400.
3) Phosphoenolpyruvate => Oxaloacetate. Orthophosphate + Oxaloacetate <=> H2O + Phosphoenolpyruvate + CO2 (R00345, EC 4.1.1.31). Catalysed by phosphoenolpyruvate carboxylase: ppc (ACIU1J_20890).
4) Oxaloacetate => (S)-Malate. (S)-Malate + NAD+ <=> Oxaloacetate + NADH + H+ (R00342, EC 1.1.1.37). Catalysed by malate dehydrogenase: mdh (ACIU1J_00250).
5) (S)-Malate <=> Fumarate. (S)-Malate <=> Fumarate + H2O (R01082, EC 4.2.1.2). Catalysed by fumarate hydratase, class I: ACIU1J_03385; fumarate hydratase, class II: fumC (ACIU1J_14260).
6) Fumarate <=> Succinate. Quinone + Succinate <=> Hydroquinone + Fumarate (R02164, EC 1.3.5.1). Catalysed by succinate dehydrogenase flavoprotein subunit: sdhA (ACIU1J_08555); succinate dehydrogenase iron-sulfur subunit: ACIU1J_08550; succinate dehydrogenase cytochrome b subunit: sdhC (ACIU1J_08565); succinate dehydrogenase membrane anchor subunit: sdhD (ACIU1J_08560).
7) Succinate => Succinyl-CoA. ATP + Succinate + CoA <=> ADP + Orthophosphate + Succinyl-CoA (R00405, EC 6.2.1.5). Catalysed by succinyl-CoA synthetase alpha subunit: sucD (ACIU1J_00240), sucD (ACIU1J_18770); succinyl-CoA synthetase beta subunit: sucC (ACIU1J_00245), sucC (ACIU1J_18765).
8) Succinyl-CoA => 2-Oxoglutarate. Reaction R01197. No gene is listed for this step.
9) 2-Oxoglutarate => Isocitrate. Isocitrate + NADP+ <=> 2-Oxoglutarate + CO2 + NADPH + H+ (R00267, EC 1.1.1.42). Catalysed by isocitrate dehydrogenase: ACIU1J_02860, ACIU1J_02890.
10) Isocitrate => cis-Aconitate. Isocitrate <=> cis-Aconitate + H2O (R01900, EC 4.2.1.3). Catalysed by aconitate hydratase 2 / 2-methylisocitrate dehydratase: acnB (ACIU1J_14860); aconitate hydratase A / 2-methylisocitrate dehydratase: acnA (ACIU1J_13215).
11) cis-Aconitate => Citrate. Citrate <=> cis-Aconitate + H2O (R01325, EC 4.2.1.3). Catalysed by aconitate hydratase 2 / 2-methylisocitrate dehydratase: acnB; aconitate hydratase A / 2-methylisocitrate dehydratase: acnA.
12) Citrate => (3S)-Citryl-CoA. Reaction R01322. No gene is listed for this step.
13) (3S)-Citryl-CoA => Oxaloacetate + Acetyl-CoA. Reaction R00354. No gene is listed for this step.

## Further reactions
* Acetyl-CoA => Malonyl-CoA. ATP + Acetyl-CoA + HCO3- <=> ADP + Orthophosphate + Malonyl-CoA (R00742, EC 6.4.1.2). Catalysed by acetyl-CoA carboxylase, biotin carboxylase subunit: accC (ACIU1J_00045); acetyl-CoA carboxylase carboxyl transferase subunit alpha: ACIU1J_07785; acetyl-CoA carboxylase carboxyl transferase subunit beta: accD (ACIU1J_10930); acetyl-CoA carboxylase biotin carboxyl carrier protein: accB (ACIU1J_00040).
* (S)-Methylmalonyl-CoA => (R)-Methylmalonyl-CoA. (R)-Methylmalonyl-CoA <=> (S)-Methylmalonyl-CoA (R02765, EC 5.1.99.1). Catalysed by methylmalonyl-CoA/ethylmalonyl-CoA epimerase: mce (ACIU1J_19250).
* (R)-Methylmalonyl-CoA <=> Succinyl-CoA (R00833, EC 5.4.99.2). Catalysed by methylmalonyl-CoA mutase: scpA (ACIU1J_27955).
* 2-Methylfumaryl-CoA <=> 3-Methylfumaryl-CoA (R09283, EC 5.4.1.3). Catalysed by 2-methylfumaryl-CoA isomerase: ACIU1J_15615.
* 3-Methylfumaryl-CoA => (3S)-Citramalyl-CoA. 3-Methylfumaryl-CoA + H2O <=> (3S)-Citramalyl-CoA (R09282, EC 4.2.1.153). Catalysed by 3-methylfumaryl-CoA hydratase: ACIU1J_15670.
* Acetoacetyl-CoA => Acetyl-CoA. 2 Acetyl-CoA <=> CoA + Acetoacetyl-CoA (R00238, EC 2.3.1.9). Catalysed by acetyl-CoA C-acetyltransferase: ACIU1J_13965, ACIU1J_17590, ACIU1J_18230, ACIU1J_19755, ACIU1J_23405, bktB (ACIU1J_24605), ACIU1J_28665, ACIU1J_30270.
* 10-Formyltetrahydrofolate => 5,10-Methenyltetrahydrofolate. 5,10-Methenyltetrahydrofolate + H2O <=> 10-Formyltetrahydrofolate + H+ (R01655, EC 3.5.4.9). Catalysed by methylenetetrahydrofolate dehydrogenase (NADP+) / methenyltetrahydrofolate cyclohydrolase: folD (ACIU1J_10800).
* 5,10-Methenyltetrahydrofolate => 5,10-Methylenetetrahydrofolate. 5,10-Methylenetetrahydrofolate + NADP+ <=> 5,10-Methenyltetrahydrofolate + NADPH (R01220, EC 1.5.1.5). Catalysed by methylenetetrahydrofolate dehydrogenase (NADP+) / methenyltetrahydrofolate cyclohydrolase: folD.
* 5,10-Methylenetetrahydrofolate => 5-Methyltetrahydrofolate. 5-Methyltetrahydrofolate + NAD+ <=> 5,10-Methylenetetrahydrofolate + NADH + H+ (R07168, EC 1.5.1.54). Catalysed by methylenetetrahydrofolate reductase (NADH): metF (ACIU1J_14590).
* Acetate => Acetyl-CoA. ATP + Acetate + CoA <=> AMP + Diphosphate + Acetyl-CoA (R00235, EC 6.2.1.1). Catalysed by acetyl-CoA synthetase: acs (ACIU1J_12595), ACIU1J_15965, ACIU1J_18280.

The pathway described above: Carbon fixation pathways in prokaryotes - Azospirillum doebereinerae
KEGG pathway adj00720
Class: Metabolism > Energy metabolism

## Modules complete in this genome
* Phosphate acetyltransferase-acetate kinase pathway, acetyl-CoA => acetate (M00579)
